# Nutrient uptake > metal homeostasis > iron > iron storage > non-haem ferritin

Organism: Lolium perenne
Source: MapMan bin assignment (PLAZA 5.0)

Genes assigned to this bin (2):
- V3.Lp_chr4_0G13282
- V3.Lp_chr5_0G9004

Identifier: 25.4.2.4.1
Parent bin: Nutrient uptake > metal homeostasis > iron > iron storage
